# Glycosphingolipid biosynthesis - ganglio series - Bison bison bison (American bison)
KEGG pathway bbis00604
Organism: Bison bison bison (American bison) (Eukaryotes > Animals > Mammals > Artiodactyla)
Projected from a reference pathway through KEGG orthologs, so not all of it need apply to this organism.
Class: Metabolism > Glycan biosynthesis and metabolism

[Glycosphingolipid biosynthesis, ganglio series, LacCer => GT3 (module M00069, complete in this genome)]
1. Lactosylceramide => GM3. CMP-N-acetylneuraminate + Lactosylceramide <=> CMP + GM3 (R05937, EC 2.4.3.9). Catalysed by lactosylceramide alpha-2,3-sialyltransferase (sialyltransferase 9): ST3GAL5 (105004571).
2. GM3 => GD3. CMP-N-acetylneuraminate + GM3 <=> CMP + GD3 (R05940, EC 2.4.3.8). Catalysed by alpha-N-acetylneuraminate alpha-2,8-sialyltransferase (sialyltransferase 8A): ST8SIA1 (105000216).
3. GD3 => GT3. CMP-N-acetylneuraminate + GD3 <=> CMP + GT3 (R05947, EC 2.4.3.8). Catalysed by alpha-N-acetyl-neuraminate alpha-2,8-sialyltransferase (sialyltransferase 8E): ST8SIA5 (104990104); alpha-N-acetylneuraminate alpha-2,8-sialyltransferase (sialyltransferase 8A): ST8SIA1.

[Further reactions]
- Lactosylceramide => GA2. UDP-N-acetyl-D-galactosamine + Lactosylceramide <=> UDP + GA2 (R05938, EC 2.4.1.92). Catalysed by (N-Acetylneuraminyl)-galactosylglucosylceramide N-acetylgalactosaminyltransferase: B4GALNT1 (104988128).
- GA2 => Asialo-GM1. UDP-D-galactose + GA2 <=> UDP + Asialo-GM1 (R05956, EC 2.4.1.62). Catalysed by ganglioside galactosyltransferase: B3GALT4 (104994994).
- Asialo-GM1 => GM1b. CMP-N-acetylneuraminate + Asialo-GM1 <=> CMP + GM1b (R05957, EC 2.4.3.2). Catalysed by beta-galactoside alpha-2,3-sialyltransferase (sialyltransferase 4A): ST3GAL1 (104984848); beta-galactoside alpha-2,3-sialyltransferase (sialyltransferase 4B): ST3GAL2 (104996462).
- GM1b => GD1c. CMP-N-acetylneuraminate + GM1b <=> CMP + GD1c (R05958). Catalysed by alpha-N-acetyl-neuraminate alpha-2,8-sialyltransferase (sialyltransferase 8E): ST8SIA5.
- GM1b => GD1a. CMP-N-acetylneuraminate + GM1b <=> CMP + GD1a (R05959, EC 2.4.3.7). Catalysed by N-acetylgalactosaminide alpha-2,6-sialyltransferase (sialyltransferase 7C): ST6GALNAC3 (105001360); N-acetylgalactosaminide alpha-2,6-sialyltransferase (sialyltransferase 7D): ST6GALNAC4 (105000840); N-acetylgalactosaminide alpha-2,6-sialyltransferase (sialyltransferase 7E): ST6GALNAC5 (105001359); N-acetylgalactosaminide alpha-2,6-sialyltransferase (sialyltransferase 7F): ST6GALNAC6 (105000838).
- GM3 => GM2. UDP-N-acetyl-D-galactosamine + GM3 <=> UDP + GM2 (R05939, EC 2.4.1.92). Catalysed by (N-Acetylneuraminyl)-galactosylglucosylceramide N-acetylgalactosaminyltransferase: B4GALNT1.
- GM2 => GM1. UDP-D-galactose + GM2 <=> UDP + GM1 (R05941, EC 2.4.1.62). Catalysed by ganglioside galactosyltransferase: B3GALT4.
- GM1 => GD1a. CMP-N-acetylneuraminate + GM1 <=> CMP + GD1a (R05942, EC 2.4.3.2). Catalysed by beta-galactoside alpha-2,3-sialyltransferase (sialyltransferase 4A): ST3GAL1; beta-galactoside alpha-2,3-sialyltransferase (sialyltransferase 4B): ST3GAL2.
- GD1a => GT1a. CMP-N-acetylneuraminate + GD1a <=> CMP + GT1a (R05943, EC 2.4.3.-). Catalysed by alpha-N-acetyl-neuraminate alpha-2,8-sialyltransferase (sialyltransferase 8E): ST8SIA5.
- GD1a => GT1aalpha. CMP-N-acetylneuraminate + GD1a <=> CMP + GT1aalpha (R05945). Catalysed by N-acetylgalactosaminide alpha-2,6-sialyltransferase (sialyltransferase 7F): ST6GALNAC6.
- GM1 => GM2. GM1 + H2O <=> GM2 + D-Galactose (R06010, EC 3.2.1.23). Catalysed by beta-galactosidase: GLB1 (104985424).
- GM2 => GM3. GM2 + H2O <=> GM3 + N-Acetyl-D-galactosamine (R06004, EC 3.2.1.52). Catalysed by hexosaminidase: HEXA (104982066), 104998398, 104998454.
- GD3 => GD2. UDP-N-acetyl-D-galactosamine + GD3 <=> UDP + GD2 (R05946, EC 2.4.1.92). Catalysed by (N-Acetylneuraminyl)-galactosylglucosylceramide N-acetylgalactosaminyltransferase: B4GALNT1.
- GD2 => GD1b. UDP-D-galactose + GD2 <=> UDP + GD1b (R05948, EC 2.4.1.62). Catalysed by ganglioside galactosyltransferase: B3GALT4.
- GD1b => GT1b. CMP-N-acetylneuraminate + GD1b <=> CMP + GT1b (R05949, EC 2.4.3.2). Catalysed by beta-galactoside alpha-2,3-sialyltransferase (sialyltransferase 4A): ST3GAL1; beta-galactoside alpha-2,3-sialyltransferase (sialyltransferase 4B): ST3GAL2.
- GT1b => GQ1b. CMP-N-acetylneuraminate + GT1b <=> CMP + GQ1b (R05950, EC 2.4.99.-). Catalysed by alpha-N-acetyl-neuraminate alpha-2,8-sialyltransferase (sialyltransferase 8E): ST8SIA5.
- GT1b => GQ1balpha. CMP-N-acetylneuraminate + GT1b <=> CMP + GQ1balpha (R05951). Catalysed by N-acetylgalactosaminide alpha-2,6-sialyltransferase (sialyltransferase 7F): ST6GALNAC6.
- GT3 => GT2. UDP-N-acetyl-D-galactosamine + GT3 <=> UDP + GT2 (R05952, EC 2.4.1.92). Catalysed by (N-Acetylneuraminyl)-galactosylglucosylceramide N-acetylgalactosaminyltransferase: B4GALNT1.
- GT2 => GT1c. UDP-D-galactose + GT2 <=> UDP + GT1c (R05953, EC 2.4.1.62). Catalysed by ganglioside galactosyltransferase: B3GALT4.

[Other genes on the map]
- SLC33A1 (104992023): acetyl-coenzyme A transporter 1 [K03372; EC 2.3.1.-]

[Modules complete in this genome]
- Glycosphingolipid biosynthesis, ganglio series, LacCer => GT3 (M00069)
